One subsystem of EMBL GEMs Nocardiopsis salina YIM 90010, a genome-scale metabolic model of Nocardiopsis salina YIM 90010: 12 reactions and 10 genes.
The model file names no subsystems; reactions are grouped by the subsystem or pathway that their identifiers have in BiGG, VMH, KEGG or MetaCyc, so a group may be only a fragment of its pathway.

1. 3-hydroxypimeloyl-CoA dehydrogenase, EC 1.1.1.35
   NAD+ + 3-Hydroxypimelyl-CoA <-> H+ + NADH + 3-Oxopimeloyl-CoA  (cytosol)
   Genes: WP_017611803.1 or WP_017615207.1

2. Oxopimelylcoa:glutarylcoa acyltransferase, EC 2.3.1.16
   CoA + 3-Oxopimeloyl-CoA <-> Acetyl-CoA + 5 H+ + Glutaryl-CoA  (cytosol)
   Genes: WP_017616033.1

3. Benzyl alcohol dehydrogenase, EC 1.1.1.90
   NAD+ + Benzyl alcohol <-> H+ + NADH + Benzaldehyde  (cytosol)
   Genes: WP_017615636.1

4. Benzaldehyde dehydrogenase, EC 1.2.1.29
   H2O + NAD+ + Benzaldehyde -> 2 H+ + NADH + Benzoate  (cytosol)

5. Succinyl:benzoate CoA transferase
   4 H+ + Succinyl-CoA + Benzoate <-> Succinate + Benzoyl-CoA  (cytosol)
   Genes: WP_017612571.1

6. BenzoylCoA reductase (Ech associated, periplasm) 6 protons
   6 H+ [periplasm] + Benzoyl-CoA [cytosol] + Ferredoxin (reduced form 4:2) [cytosol] <-> 4 H+ [cytosol] + Cyclohexa-1,5-dienecarbonyl-CoA [cytosol] + Ferredoxin (oxidized form 4:2) [cytosol]

7. Cyclohexa-1,5-dienecarbonyl-CoA hydro-lyase, EC 4.2.1.100
   H2O + Cyclohexa-1,5-dienecarbonyl-CoA <-> 6-Hydroxycyclohex-1-ene-1-carboxyl-CoA  (cytosol)

8. 6-hydroxycyclohex-1-ene-1-carbonyl CoA dehydrogenase, EC 1.1.1.368
   NAD+ + 6-Hydroxycyclohex-1-ene-1-carboxyl-CoA <-> 5 H+ + NADH + 6-oxocyclohex-1-ene-1-carboxyl-CoA  (cytosol)
   Genes: WP_017616504.1

9. Succinyl:4-hydroxybenzoate CoA transferase
   4-Hydroxybenzoate + Succinyl-CoA <-> Succinate + 4 hydroxybenoyl CoA  (cytosol)
   Genes: WP_017612571.1

10. 4-hydroxybenzoylCoA reducatse
   6 H+ + 4 hydroxybenoyl CoA + Ferredoxin (reduced form 4:2) -> H2O + Benzoyl-CoA + Ferredoxin (oxidized form 4:2)  (cytosol)
   Genes: WP_017611760.1 and WP_017611761.1 and WP_017611765.1

11. 6-oxo-cyclohex-1-ene-carbonyl-CoA hydrolase, EC 3.7.1.21
   3-Hydroxypimelyl-CoA -> 4 H+ + 2 H2O + 6-oxocyclohex-1-ene-1-carboxyl-CoA  (cytosol)

12. VNDH 2, EC 1.2.1.64
   H2O + NAD+ + 4-Hydroxybenzaldehyde -> 4-Hydroxybenzoate + 2 H+ + NADH  (cytosol)
   Genes: WP_017615637.1

Genes: WP_017611803.1, WP_017615207.1, WP_017611760.1, WP_017611761.1, WP_017611765.1, WP_017615636.1, WP_017616504.1, WP_017616033.1, WP_017612571.1, WP_017615637.1

Subsystem: Aromatic Compound degradation